Cell cycle organisation > germline development > central cell fertilization
Carpinus fangiana, MapMan bin assignment (PLAZA 5.0)

Identifier: 13.7.3
Parent bin: Cell cycle organisation > germline development
Child terms with annotated genes: Cell cycle organisation > germline development > central cell fertilization > regulatory factor (GLAUCE) (1)

Cell cycle organisation > germline development > central cell fertilization > regulatory factor (GLAUCE) (1):
Cfa006219
